# Starch and sucrose metabolism - Puccinia striiformis f. sp. tritici (wheat yellow rust fungus)
KEGG pathway pstr00500
Organism: Puccinia striiformis f. sp. tritici (wheat yellow rust fungus) (Eukaryotes > Fungi > Basidiomycetes > Pucciniomycetes)
Genes are placed on KEGG's reference pathway by orthology. The organism may not use every step.
Class: Metabolism > Carbohydrate metabolism

## Glycogen biosynthesis, glucose-1P => glycogen/starch (module M00854, complete in this genome)
Step 1: D-Glucose 1-phosphate => UDP-glucose. UTP + D-Glucose 1-phosphate <=> Diphosphate + UDP-glucose (R00289, EC 2.7.7.9). Catalysed by UTP--glucose-1-phosphate uridylyltransferase: Pst134EA_011062.
Step 2: UDP-glucose => Amylose. UDP-glucose + Amylose <=> UDP + Amylose (R00292, EC 2.4.1.11). Catalysed by glycogen synthase: Pst134EA_024104; glycogenin: Pst134EA_006791.
Step 3: From the substrate of step 1: D-Glucose 1-phosphate => ADP-glucose. Reaction R00948. No gene is listed for this step.
Step 4: ADP-glucose => Amylose. Reaction R02421. No gene is listed for this step.
Step 5: Amylose <=> Starch (R02110, EC 2.4.1.18). Catalysed by 1,4-alpha-glucan branching enzyme: Pst134EA_011099.

## Glycogen degradation, glycogen => glucose-6P (module M00855, partly present)
Step 1: Starch => D-Glucose 1-phosphate. Starch + Orthophosphate <=> Amylose + D-Glucose 1-phosphate (R02111, EC 2.4.1.1). Catalysed by glycogen debranching enzyme: Pst134EA_021170.
Step 2: D-Glucose 1-phosphate <=> D-Glucose 6-phosphate (R08639, EC 5.4.2.2). Catalysed by phosphoglucomutase: Pst134EA_009213.

## Further reactions
  D-Glucose => D-Glucose 6-phosphate. ATP + D-Glucose <=> ADP + D-Glucose 6-phosphate (R00299, EC 2.7.1.1). Catalysed by hexokinase: Pst134EA_021483, Pst134EA_026996.
  alpha,alpha-Trehalose => D-Glucose. alpha,alpha-Trehalose + H2O <=> 2 D-Glucose (R00010, EC 3.2.1.28). Catalysed by alpha,alpha-trehalase: Pst134EA_004766, Pst134EA_021286; alpha,alpha-trehalase: Pst134EA_003071.
  D-Glucose 6-phosphate <=> D-Fructose 6-phosphate (R00771, EC 5.3.1.9). Catalysed by glucose-6-phosphate isomerase: Pst134EA_024390.
  UDP-glucose + D-Glucose 6-phosphate => alpha,alpha'-Trehalose 6-phosphate. UDP-glucose + alpha-D-Glucose 6-phosphate <=> UDP + alpha,alpha'-Trehalose 6-phosphate (R02737, EC 2.4.1.15). Catalysed by trehalose 6-phosphate synthase: Pst134EA_015203; trehalose 6-phosphate synthase/phosphatase: Pst134EA_022997.
  alpha,alpha'-Trehalose 6-phosphate => alpha,alpha-Trehalose. alpha,alpha'-Trehalose 6-phosphate + H2O <=> alpha,alpha-Trehalose + Orthophosphate (R02778, EC 3.1.3.12). Catalysed by trehalose 6-phosphate synthase/phosphatase: Pst134EA_022997.
  Cellulose => Cellobiose. Cellulose + H2O <=> Cellulose + Cellobiose (R02886, EC 3.2.1.91). Catalysed by cellulose 1,4-beta-cellobiosidase: Pst134EA_000381, Pst134EA_023116, Pst134EA_023117, Pst134EA_029008, Pst134EA_029009, Pst134EA_029010, Pst134EA_029011, Pst134EA_029012, Pst134EA_030234, Pst134EA_032875.
  Cellobiose => D-Glucose. Cellobiose + H2O <=> 2 D-Glucose (R00306, EC 3.2.1.21). Catalysed by beta-glucosidase: Pst134EA_001116, Pst134EA_001117.
  Cellulose => Cellodextrin. Cellulose + H2O <=> Cellulose + Cellodextrin (R11307, EC 3.2.1.4). Catalysed by endoglucanase: Pst134EA_011944, Pst134EA_026972, Pst134EA_026975, Pst134EA_026977.
  Cellodextrin => Cellobiose + D-Glucose. Cellodextrin + (n-2) H2O <=> (n-2) D-Glucose + Cellobiose (R02887, EC 3.2.1.21). Catalysed by beta-glucosidase: Pst134EA_001116, Pst134EA_001117.
  Cellodextrin <=> Cellobiose (R11308, EC 3.2.1.4, 3.2.1.91). Catalysed by endoglucanase: Pst134EA_011944, Pst134EA_026972, Pst134EA_026975, Pst134EA_026977; cellulose 1,4-beta-cellobiosidase: Pst134EA_000381, Pst134EA_023116, Pst134EA_023117, Pst134EA_029008, Pst134EA_029009, Pst134EA_029010, Pst134EA_029011, Pst134EA_029012, Pst134EA_030234, Pst134EA_032875.
  Starch => D-Glucose. Starch + H2O <=> D-Glucose + Starch (R01790, EC 3.2.1.3). Catalysed by glucoamylase: Pst134EA_002823, Pst134EA_002829, Pst134EA_005523, Pst134EA_019151.
  Starch <=> Dextrin + Maltose (R02112, EC 3.2.1.1). Catalysed by alpha-amylase: Pst134EA_007117.
  Maltose => D-Glucose. Maltose + H2O <=> 2 D-Glucose (R00028, EC 3.2.1.20). Catalysed by alpha-glucosidase: Pst134EA_012016, Pst134EA_019722, Pst134EA_032934.
  Dextrin => D-Glucose. Dextrin + H2O <=> D-Glucose + Dextrin (R01791, EC 3.2.1.3). Catalysed by glucoamylase: Pst134EA_002823, Pst134EA_002829, Pst134EA_005523, Pst134EA_019151.
  Maltodextrin => Maltose. Maltodextrin + H2O <=> Maltose (R11262, EC 3.2.1.1). Catalysed by alpha-amylase: Pst134EA_007117.
  Sucrose => D-Glucose + D-Fructose. Sucrose + H2O <=> D-Fructose + D-Glucose (R00801, EC 3.2.1.20, 3.2.1.26). Catalysed by alpha-glucosidase: Pst134EA_012016, Pst134EA_019722, Pst134EA_032934; beta-fructofuranosidase: Pst134EA_017278.
  D-Fructose => D-Fructose 6-phosphate. ATP + D-Fructose <=> ADP + D-Fructose 6-phosphate (R00760, EC 2.7.1.1). Catalysed by hexokinase: Pst134EA_021483, Pst134EA_026996.
  Sucrose 6-phosphate => D-Fructose + D-Glucose 6-phosphate. Sucrose 6-phosphate + H2O <=> D-Fructose + D-Glucose 6-phosphate (R03921, EC 3.2.1.26). Catalysed by beta-fructofuranosidase: Pst134EA_017278.
  UDP-glucose => 1,3-beta-D-Glucan. UDP-glucose + 1,3-beta-D-Glucan <=> UDP + 1,3-beta-D-Glucan (R03118, EC 2.4.1.34). Catalysed by 1,3-beta-glucan synthase: Pst134EA_001025.
  1,3-beta-D-Glucan => D-Glucose. 1,3-beta-D-Glucan + H2O <=> D-Glucose + 1,3-beta-D-Glucan (R00308, EC 3.2.1.58). Catalysed by glucan 1,3-beta-glucosidase: Pst134EA_003361, Pst134EA_005281, Pst134EA_005282, Pst134EA_009784, Pst134EA_011522, Pst134EA_025887, Pst134EA_030496, Pst134EA_031306, Pst134EA_032426, Pst134EA_033205, Pst134EA_033508.
  beta-D-Glucoside => D-Glucose. beta-D-Glucoside + H2O <=> D-Glucose + ROH (R03527, EC 3.2.1.21). Catalysed by beta-glucosidase: Pst134EA_001116, Pst134EA_001117.

## Modules complete in this genome
  Glycogen biosynthesis, glucose-1P => glycogen/starch (M00854)
